3-phenylpropanoate degradation in Mycolicibacterium wolinskyi

Class: Aromatic compound metabolism. Proteins placed by automatic annotation (unreviewed entries).

Member: 3-carboxyethylcatechol 2,3-dioxygenase (EC 1.13.11.16). Genes: mhpB (AFM11_10925, A0A132PQ53)
  3-(2,3-dihydroxyphenyl)propanoate + O2 = (2Z,4E)-2-hydroxy-6-oxonona-2,4-dienedioate + H(+) [RHEA:23840]
  (2E)-3-(2,3-dihydroxyphenyl)prop-2-enoate + O2 = (2Z,4E,7E)-2-hydroxy-6-oxonona-2,4,7-trienedioate + H(+) [RHEA:25054]
Member: 3-(3-hydroxy-phenyl)propanoic acid hydroxylase (EC 1.14.13.127). Genes: mhpA (AFM11_10930, A0A132PQ48)
  3-(3-hydroxyphenyl)propanoate + NADH + O2 + H(+) = 3-(2,3-dihydroxyphenyl)propanoate + NAD(+) + H2O [RHEA:24785]
  (2E)-3-(3-hydroxyphenyl)prop-2-enoate + NADH + O2 + H(+) = (2E)-3-(2,3-dihydroxyphenyl)prop-2-enoate + NAD(+) + H2O [RHEA:27846]
